Inositol phosphate metabolism - Janthinobacterium lividum
KEGG pathway jlv00562
Organism: Janthinobacterium lividum (Prokaryotes > Bacteria > Betaproteobacteria > Janthinobacterium)
Genes are placed on KEGG's reference pathway by orthology. The organism may not use every step.
Class: Metabolism > Carbohydrate metabolism

Reactions:
- 1D-myo-Inositol 3-phosphate => myo-Inositol. 1D-myo-Inositol 3-phosphate + H2O <=> myo-Inositol + Orthophosphate (R01187, EC 3.1.3.25). Catalysed by myo-inositol-1(or 4)-monophosphatase: G3257_10100.
- 1-Phosphatidyl-D-myo-inositol => Inositol 1-phosphate. 1-Phosphatidyl-D-myo-inositol + H2O <=> Inositol 1-phosphate + 1,2-Diacyl-sn-glycerol (R03332, EC 3.1.4.3). Catalysed by phospholipase C: G3257_07425.
- Inositol 1-phosphate => myo-Inositol. Inositol 1-phosphate + H2O <=> myo-Inositol + Orthophosphate (R01185, EC 3.1.3.25). Catalysed by myo-inositol-1(or 4)-monophosphatase: G3257_10100.
- myo-Inositol <=> 2,4,6/3,5-Pentahydroxycyclohexanone. myo-Inositol + NAD+ <=> 2,4,6/3,5-Pentahydroxycyclohexanone + NADH + H+ (R01183, EC 1.1.1.18). Catalysed by myo-inositol 2-dehydrogenase / D-chiro-inositol 1-dehydrogenase: G3257_12960, iolG (G3257_12965).
- 2,4,6/3,5-Pentahydroxycyclohexanone <=> 3D-3,5/4-Trihydroxycyclohexane-1,2-dione. 2,4,6/3,5-Pentahydroxycyclohexanone <=> 3D-3,5/4-Trihydroxycyclohexane-1,2-dione + H2O (R02782, EC 4.2.1.44). Catalysed by inosose dehydratase: iolE (G3257_13000).
- 3D-3,5/4-Trihydroxycyclohexane-1,2-dione => 5-Deoxy-D-glucuronate. 3D-3,5/4-Trihydroxycyclohexane-1,2-dione + H2O <=> 5-Deoxy-D-glucuronate (R08603, EC 3.7.1.22). Catalysed by 3D-(3,5/4)-trihydroxycyclohexane-1,2-dione acylhydrolase (decyclizing): iolD (G3257_12995).
- 5-Deoxy-D-glucuronate <=> 2-Deoxy-5-keto-D-gluconic acid (R08503, EC 5.3.1.30). Catalysed by 5-deoxy-glucuronate isomerase: iolB (G3257_13005).
- 2-Deoxy-5-keto-D-gluconic acid => 2-Deoxy-5-keto-D-gluconic acid 6-phosphate. 2-Deoxy-5-keto-D-gluconic acid + ATP <=> 2-Deoxy-5-keto-D-gluconic acid 6-phosphate + ADP (R05661, EC 2.7.1.92). Catalysed by 5-dehydro-2-deoxygluconokinase: iolC (G3257_12990).
- 3-Oxopropanoate => Acetyl-CoA. 3-Oxopropanoate + CoA + NAD+ <=> Acetyl-CoA + CO2 + NADH + H+ (R00705, EC 1.2.1.18, 1.2.1.27). Catalysed by malonate-semialdehyde dehydrogenase (acetylating) / methylmalonate-semialdehyde dehydrogenase: G3257_06240, G3257_12790, G3257_13010, G3257_27570.
- 3-Oxopropanoate => Acetyl-CoA. 3-Oxopropanoate + CoA + NADP+ <=> Acetyl-CoA + CO2 + NADPH + H+ (R00706, EC 1.2.1.18). Catalysed by malonate-semialdehyde dehydrogenase (acetylating) / methylmalonate-semialdehyde dehydrogenase: G3257_06240, G3257_12790, G3257_13010, G3257_27570.
- Glycerone phosphate => D-Glyceraldehyde 3-phosphate. D-Glyceraldehyde 3-phosphate <=> Glycerone phosphate (R01015, EC 5.3.1.1). Catalysed by triosephosphate isomerase (TIM): G3257_21380.
- myo-Inositol 4-phosphate => myo-Inositol. myo-Inositol 4-phosphate + H2O <=> myo-Inositol + Orthophosphate (R01186, EC 3.1.3.25). Catalysed by myo-inositol-1(or 4)-monophosphatase: G3257_10100.
- Phytic acid => D-myo-Inositol 1,2,4,5,6-pentakisphosphate. Phytic acid + H2O <=> D-myo-Inositol 1,2,4,5,6-pentakisphosphate + Orthophosphate (R03371, EC 3.1.3.8). Catalysed by 3-phytase: G3257_16900.
- 1D-chiro-Inositol <=> 1-Keto-D-chiro-inositol. 1D-chiro-Inositol + NAD+ <=> 1-Keto-D-chiro-inositol + NADH + H+ (R09951, EC 1.1.1.369). Catalysed by myo-inositol 2-dehydrogenase / D-chiro-inositol 1-dehydrogenase: G3257_12960, iolG.
